MapMan bin: Solute transport > carrier-mediated transport > CDF superfamily
Species: Lactuca sativa
Database: MapMan bin assignment (PLAZA 5.0)
Identifier: 24.2.9
Parent bin: Solute transport > carrier-mediated transport
Child terms with annotated genes: Solute transport > carrier-mediated transport > CDF superfamily > CaCA family (32); Solute transport > carrier-mediated transport > CDF superfamily > CDF family (11)

Solute transport > carrier-mediated transport > CDF superfamily > CaCA family (32):
Lsat_1_v5_gn_1_106620 Lsat_1_v5_gn_1_38401 Lsat_1_v5_gn_1_39720 Lsat_1_v5_gn_2_103720 Lsat_1_v5_gn_2_64181 Lsat_1_v5_gn_3_61900 Lsat_1_v5_gn_4_23640 Lsat_1_v5_gn_5_121441 Lsat_1_v5_gn_5_128980 Lsat_1_v5_gn_5_129021 Lsat_1_v5_gn_5_129040 Lsat_1_v5_gn_5_129180 Lsat_1_v5_gn_5_140220 Lsat_1_v5_gn_5_150660 Lsat_1_v5_gn_5_171340 Lsat_1_v5_gn_5_191280 Lsat_1_v5_gn_6_31460 Lsat_1_v5_gn_6_31481 Lsat_1_v5_gn_7_102981 Lsat_1_v5_gn_7_103000 Lsat_1_v5_gn_7_23561 Lsat_1_v5_gn_7_23581 Lsat_1_v5_gn_7_23661 Lsat_1_v5_gn_7_6240 Lsat_1_v5_gn_7_87940
Lsat_1_v5_gn_8_102180 Lsat_1_v5_gn_8_137540 Lsat_1_v5_gn_8_70980 Lsat_1_v5_gn_8_85581 Lsat_1_v5_gn_9_103240 Lsat_1_v5_gn_9_124621 Lsat_1_v5_gn_9_99061

Solute transport > carrier-mediated transport > CDF superfamily > CDF family (11):
- Lsat_1_v5_gn_0_24261
- Lsat_1_v5_gn_2_57380
- Lsat_1_v5_gn_5_137380
- Lsat_1_v5_gn_5_189341
- Lsat_1_v5_gn_6_49121
- Lsat_1_v5_gn_6_82880
- Lsat_1_v5_gn_7_110860
- Lsat_1_v5_gn_7_69540
- Lsat_1_v5_gn_8_17280
- Lsat_1_v5_gn_8_75420
- Lsat_1_v5_gn_9_66501
